Organism: Solanum tuberosum
Source: MapMan bin assignment (PLAZA 5.0)

Large subunit (1):
LOC102601502

Small subunit (1):
LOC102583950

MapMan bin: RNA biosynthesis > RNA polymerase II-dependent transcription > transcription initiation > TFIIa basal transcription factor heterodimer
Identifier: 15.3.3.1
Parent bin: RNA biosynthesis > RNA polymerase II-dependent transcription > transcription initiation
Child terms with annotated genes: RNA biosynthesis > RNA polymerase II-dependent transcription > transcription initiation > TFIIa basal transcription factor heterodimer > large subunit (1); RNA biosynthesis > RNA polymerase II-dependent transcription > transcription initiation > TFIIa basal transcription factor heterodimer > small subunit (1)
